Phosphonate and phosphinate metabolism in Tetrapisispora phaffii
Subsystem of ecModel_batch (Yeast-Species-GEMs, ec_Tetrapisispora_phaffii_GEM), a genome-scale metabolic model of Tetrapisispora phaffii. It holds 18 reactions and 4 genes.

1. choline phosphate cytididyltransferase, EC 2.7.7.15
   choline phosphate + CTP + H+ → CDP-choline + diphosphate  (cytoplasm)
   Genes: PCT1 [I2GZM8_TETBL]

2. phosphoethanolamine cytidyltransferase, EC 2.7.7.14
   CTP + H+ + O-phosphoethanolamine → CDP-ethanolamine + diphosphate  (cytoplasm)
   Genes: ECT1 [I2H483_TETBL]

3. ethanolaminephosphotransferase (1-16:0, 2-16:1), ER membrane, EC 2.7.8.1, 2.7.8.2
   diglyceride (1-16:0, 2-16:1) + CDP-ethanolamine → H+ + CMP + phosphatidylethanolamine (1-16:0, 2-16:1)  (endoplasmic reticulum membrane)
   Genes: EPT1 [YHR123W]

4. ethanolaminephosphotransferase (1-16:1, 2-16:1), ER membrane, EC 2.7.8.1, 2.7.8.2
   diglyceride (1-16:1, 2-16:1) + CDP-ethanolamine → H+ + CMP + phosphatidylethanolamine (1-16:1, 2-16:1)  (endoplasmic reticulum membrane)
   Genes: EPT1 [YHR123W]

5. ethanolaminephosphotransferase (1-18:0, 2-16:1), ER membrane, EC 2.7.8.1, 2.7.8.2
   diglyceride (1-18:0, 2-16:1) + CDP-ethanolamine → H+ + CMP + phosphatidylethanolamine (1-18:0, 2-16:1)  (endoplasmic reticulum membrane)
   Genes: EPT1 [YHR123W]

6. ethanolaminephosphotransferase (1-18:1, 2-16:1), ER membrane, EC 2.7.8.1, 2.7.8.2
   diglyceride (1-18:1, 2-16:1) + CDP-ethanolamine → H+ + CMP + phosphatidylethanolamine (1-18:1, 2-16:1)  (endoplasmic reticulum membrane)
   Genes: EPT1 [YHR123W]

7. ethanolaminephosphotransferase (1-16:0, 2-18:1), ER membrane, EC 2.7.8.1, 2.7.8.2
   diglyceride (1-16:0, 2-18:1) + CDP-ethanolamine → H+ + CMP + phosphatidylethanolamine (1-16:0, 2-18:1)  (endoplasmic reticulum membrane)
   Genes: EPT1 [YHR123W]

8. ethanolaminephosphotransferase (1-16:1, 2-18:1), ER membrane, EC 2.7.8.1, 2.7.8.2
   diglyceride (1-16:1, 2-18:1) + CDP-ethanolamine → H+ + CMP + phosphatidylethanolamine (1-16:1, 2-18:1)  (endoplasmic reticulum membrane)
   Genes: EPT1 [YHR123W]

9. ethanolaminephosphotransferase (1-18:0, 2-18:1), ER membrane, EC 2.7.8.1, 2.7.8.2
   diglyceride (1-18:0, 2-18:1) + CDP-ethanolamine → H+ + CMP + phosphatidylethanolamine (1-18:0, 2-18:1)  (endoplasmic reticulum membrane)
   Genes: EPT1 [YHR123W]

10. ethanolaminephosphotransferase (1-18:1, 2-18:1), ER membrane, EC 2.7.8.1, 2.7.8.2
   diglyceride (1-18:1, 2-18:1) + CDP-ethanolamine → H+ + CMP + phosphatidylethanolamine (1-18:1, 2-18:1)  (endoplasmic reticulum membrane)
   Genes: EPT1 [YHR123W]

11. cholinephosphotransferase (1-16:0, 2-16:1), ER membrane, EC 2.7.8.1, 2.7.8.2
   diglyceride (1-16:0, 2-16:1) + CDP-choline → H+ + CMP + phosphatidylcholine (1-16:0, 2-16:1)  (endoplasmic reticulum membrane)
   Genes: EPT1 [YHR123W] or CPT1 [I2H2E6_TETBL]

12. cholinephosphotransferase (1-16:1, 2-16:1), ER membrane, EC 2.7.8.1, 2.7.8.2
   diglyceride (1-16:1, 2-16:1) + CDP-choline → H+ + CMP + phosphatidylcholine (1-16:1, 2-16:1)  (endoplasmic reticulum membrane)
   Genes: EPT1 [YHR123W] or CPT1 [I2H2E6_TETBL]

13. cholinephosphotransferase (1-18:0, 2-16:1), ER membrane, EC 2.7.8.1, 2.7.8.2
   diglyceride (1-18:0, 2-16:1) + CDP-choline → H+ + CMP + phosphatidylcholine (1-18:0, 2-16:1)  (endoplasmic reticulum membrane)
   Genes: EPT1 [YHR123W] or CPT1 [I2H2E6_TETBL]

14. cholinephosphotransferase (1-18:1, 2-16:1), ER membrane, EC 2.7.8.1, 2.7.8.2
   diglyceride (1-18:1, 2-16:1) + CDP-choline → H+ + CMP + phosphatidylcholine (1-18:1, 2-16:1)  (endoplasmic reticulum membrane)
   Genes: EPT1 [YHR123W] or CPT1 [I2H2E6_TETBL]

15. cholinephosphotransferase (1-16:0, 2-18:1), ER membrane, EC 2.7.8.1, 2.7.8.2
   diglyceride (1-16:0, 2-18:1) + CDP-choline → H+ + CMP + phosphatidylcholine (1-16:0, 2-18:1)  (endoplasmic reticulum membrane)
   Genes: EPT1 [YHR123W] or CPT1 [I2H2E6_TETBL]

16. cholinephosphotransferase (1-16:1, 2-18:1), ER membrane, EC 2.7.8.1, 2.7.8.2
   diglyceride (1-16:1, 2-18:1) + CDP-choline → H+ + CMP + phosphatidylcholine (1-16:1, 2-18:1)  (endoplasmic reticulum membrane)
   Genes: EPT1 [YHR123W] or CPT1 [I2H2E6_TETBL]

17. cholinephosphotransferase (1-18:0, 2-18:1), ER membrane, EC 2.7.8.1, 2.7.8.2
   diglyceride (1-18:0, 2-18:1) + CDP-choline → H+ + CMP + phosphatidylcholine (1-18:0, 2-18:1)  (endoplasmic reticulum membrane)
   Genes: EPT1 [YHR123W] or CPT1 [I2H2E6_TETBL]

18. cholinephosphotransferase (1-18:1, 2-18:1), ER membrane, EC 2.7.8.1, 2.7.8.2
   diglyceride (1-18:1, 2-18:1) + CDP-choline → H+ + CMP + phosphatidylcholine (1-18:1, 2-18:1)  (endoplasmic reticulum membrane)
   Genes: EPT1 [YHR123W] or CPT1 [I2H2E6_TETBL]

Genes: PCT1, ECT1, EPT1, CPT1